Aureimonas sp. AU20

Carbohydrate-active enzymes of this genome, by CAZy family (locus or protein name [GenBank protein]).
Taxonomy ID: 1349819
Lineage: cellular organisms; Bacteria; Pseudomonadati; Pseudomonadota; Alphaproteobacteria; Hyphomicrobiales; Aurantimonadaceae; Aureimonas; unclassified Aureimonas
Glycoside Hydrolases (GH) in 51 proteins; GlycosylTransferases (GT) in 66 proteins; Carbohydrate Esterases (CE) in 4 proteins; Carbohydrate-Binding Modules (CBM) in 6 proteins

GH1
  M673_21585 [ALN75331.1]
GH3
  M673_13815 [ALN73798.1]
  M673_11945 [ALN73430.1]
GH4
  M673_01620 [ALN71389.1]
  M673_01610 [ALN71387.1]
GH5
  M673_19220 [ALN74859.1]
GH8
  M673_20985 [ALN75212.1]
  M673_10170 [ALN73086.1]
GH10
  M673_06245 [ALN72307.1]
  M673_17420 [ALN74513.1]
  M673_05810 [ALN72222.1]
GH13
  M673_05500 [ALN72161.1]
  M673_03675 [ALN71798.1]
  M673_05450 [ALN72151.1]
  M673_17030 [ALN74435.1]
  M673_00350 [ALN71138.1]
GH15
  M673_12765 [ALN73593.1]
  M673_15985 [ALN74226.1]
GH16
  M673_08995 [ALN72852.1]
  M673_04925 [ALN72048.1]
  M673_05815 [ALN72223.1]
  M673_07105 [ALN72476.1]
  M673_05665 [ALN72193.1]
GH23
  M673_13390 [ALN73717.1]
  M673_05545 [ALN72170.1]
  M673_15355 [ALN74103.1]
  M673_20855 [ALN75186.1]
  M673_04680 [ALN71999.1]
GH24
  M673_12400 [ALN73516.1]
GH25
  M673_09530 [ALN72957.1]
  M673_15375 [ALN74107.1]
GH26
  M673_04050 [ALN71874.1]
GH38
  M673_19185 [ALN74852.1]
GH42
  M673_19465 [ALN74908.1]
GH77
  M673_05495 [ALN72160.1]
GH78
  M673_22690 [ALN75554.1]
GH102
  M673_02085 [ALN71482.1]
GH103
  M673_05090 [ALN72079.1]
  M673_15380 [ALN74108.1]
  M673_04620 [ALN71987.1]
  M673_07745 [ALN72600.1]
GH127
  M673_17785 [ALN74570.1]
GH186
  M673_02010 [ALN71466.1]
  M673_04875 [ALN72038.1]
GHnc
  M673_07100 [ALN72475.1]
  M673_19885 [ALN74991.1]
GT1
  M673_17305 [ALN74490.1]
GT2
  M673_17410 [ALN74511.1]
  M673_18405 [ALN74694.1]
  M673_10160 [ALN73084.1]
  M673_05005 [ALN72063.1]
  M673_19480 [ALN74911.1]
  M673_16970 [ALN74423.1]
  M673_05875 [ALN72235.1]
  M673_23762 [ALN75774.1]
  M673_14425 [ALN73919.1]
  M673_01650 [ALN71395.1]
  M673_06230 [ALN72304.1]
  M673_05690 [ALN72198.1]
  M673_04995 [ALN72061.1]
  M673_18370 [ALN74687.1]
  M673_04865 [ALN72036.1]
  M673_11055 [ALN73256.1]
  M673_08970 [ALN72847.1]
  M673_18400 [ALN74693.1]
  M673_05865 [ALN72233.1]
  M673_05860 [ALN72232.1]
GT2+GT4
  M673_05720 [ALN72204.1]
GT4
  M673_04990 [ALN72060.1]
  M673_18410 [ALN74695.1]
  M673_05070 [ALN72075.1]
  M673_08955 [ALN72844.1]
  M673_19225 [ALN74860.1]
  M673_19415 [ALN74898.1]
  M673_08675 [ALN72789.1]
  M673_19390 [ALN74893.1]
  M673_16950 [ALN74419.1]
  M673_16940 [ALN74417.1]
  M673_19695 [ALN74953.1]
  M673_13170 [ALN73673.1]
  M673_05700 [ALN72200.1]
  M673_16945 [ALN74418.1]
  M673_19700 [ALN74954.1]
  M673_09000 [ALN72853.1]
  M673_12325 [ALN73501.1]
  M673_05715 [ALN72203.1]
  M673_13990 [ALN73833.1]
GT4+GH1
  M673_19690 [ALN74952.1]
GT5
  M673_06630 [ALN72383.1]
GT19
  M673_11175 [ALN73280.1]
GT20
  M673_07300 [ALN72514.1]
GT25
  M673_09780 [ALN73007.1]
  M673_08670 [ALN72788.1]
GT26
  M673_05885 [ALN72237.1]
GT26+GT4
  M673_09930 [ALN73037.1]
GT28
  M673_15305 [ALN74093.1]
GT30
  M673_06595 [ALN72376.1]
GT32
  M673_19470 [ALN74909.1]
GT35
  M673_06640 [ALN72385.1]
GT51
  M673_05570 [ALN72175.1]
  M673_14720 [ALN73978.1]
  M673_11545 [ALN73354.1]
  M673_22335 [ALN75483.1]
  M673_12230 [ALN73484.1]
  M673_00245 [ALN71116.1]
GT94
  M673_05000 [ALN72062.1]
GT119
  M673_15310 [ALN74094.1]
GT121
  M673_09785 [ALN73008.1]
GTnc
  M673_18380 [ALN74689.1]
  M673_08990 [ALN72851.1]
CE2
  M673_13155 [ALN73670.1]
CE4
  M673_05390 [ALN72139.1]
CE9
  M673_10905 [ALN73228.1]
CE11
  M673_15270 [ALN74086.1]
CBM48+GH13
  M673_17195 [ALN74468.1]
  M673_06615 [ALN72380.1]
  M673_05490 [ALN72159.1]
  M673_05460 [ALN72153.1]
CBM50
  M673_11910 [ALN73423.1]
  M673_13150 [ALN73669.1]